Methane metabolism in unclassified Agathobaculum (metagenomic species pangenome msp_1017)
Subsystem of Gut microbiome atlas model msp_1017, a genome-scale metabolic model of unclassified Agathobaculum (metagenomic species pangenome msp_1017). It holds 6 reactions.
The model file names no subsystems; reactions are grouped by the subsystem or pathway that their identifiers have in BiGG, VMH, KEGG or MetaCyc, so a group may be only a fragment of its pathway.

1. rxn03644, EC 5.-.-.-
   D-arabino-6-Phospho-hex-3-ulose <-> D-fructose-6-phosphate  (cytosol)

2. ATP:D-fructose-6-phosphate 1-phosphotransferase (rxn00545), EC 2.7.1.11
   ATP + D-fructose-6-phosphate -> ADP + D-fructose-1,6-bisphosphate  (cytosol)

3. D-Fructose-1,6-bisphosphate 1-phosphohydrolase (rxn00549), EC 3.1.3.11
   H2O + D-fructose-1,6-bisphosphate -> Phosphate + H+ + D-fructose-6-phosphate  (cytosol)

4. D-Fructose-1,6-bisphosphate D-glyceraldehyde-3-phosphate-lyase (rxn00786), EC 4.1.2.13
   D-fructose-1,6-bisphosphate <-> Glycerone-phosphate + Glyceraldehyde3-phosphate  (cytosol)

5. carbon-monoxide,water:ferredoxin oxidoreductase (rxn07189), EC 1.2.7.4
   H2O + CO + Oxidizedferredoxin <-> CO2 + 3 H+ + Reducedferredoxin  (cytosol)

6. rxn07849, EC 1.2.99.5
   H2O + Formylmethanofuran <-> Formate + Methanofuran  (cytosol)